# External stimuli response > light > UV-A/blue light > phototropin-mediated photoperception > phototropin photoreceptor

Organism: Chara braunii
Source: MapMan bin assignment (PLAZA 5.0)

Genes assigned to this bin (2):
- CBR_g44329
- CBR_g44332

Identifier: 26.1.2.2.1
Parent bin: External stimuli response > light > UV-A/blue light > phototropin-mediated photoperception
